L-proline degradation into L-glutamate in Chelydra serpentina

Class: Amino-acid degradation. Proteins placed by automatic annotation (unreviewed entries).

Sub-pathway: L-glutamate from L-proline
Step 2 of 2: L-glutamate gamma-semialdehyde dehydrogenase (EC 1.2.1.88). Genes: ENSCSRG00000006653.1 (A0A8C3XMH2)
  L-glutamate 5-semialdehyde + NAD(+) + H2O = L-glutamate + NADH + 2 H(+) [RHEA:30235]
